L-phenylalanine biosynthesis in Planotetraspora kaengkrachanensis

Class: Amino-acid biosynthesis. Proteins placed by automatic annotation (unreviewed entries).

Sub-pathway: phenylpyruvate from prephenate
Step 1 of 1: prephenate dehydratase (EC 4.2.1.51). Genes: pheA (Pka01_40680, A0A8J3PTV5)
  prephenate + H(+) = 3-phenylpyruvate + CO2 + H2O [RHEA:21648]
